Proteasomal Pup-dependent pathway in Actinoplanes campanulatus

Class: Protein degradation. Proteins placed by automatic annotation (unreviewed entries).

Other members. Genes: pafA (FHR83_002596, A0A7W5AEP0), pup (FHR83_002599, A0A7W5AEP4), prcB (FHR83_002598, A0A7W5AF88), prcA (FHR83_002597, A0A7W5AFP7)
